Tetrahydrofolate interconversion in Rahnella sikkimica

Class: One-carbon metabolism. Proteins placed by automatic annotation (unreviewed entries).

Member: glycine hydroxymethyltransferase (EC 2.1.2.1). Genes: glyA (BV494_00410, A0A2L1UKL7)
  (6R)-5,10-methylene-5,6,7,8-tetrahydrofolate + glycine + H2O = (6S)-5,6,7,8-tetrahydrofolate + L-serine [RHEA:15481]
Member: methylenetetrahydrofolate reductase (NADH) (EC 1.5.1.54); methylenetetrahydrofolate reductase [NAD(P)H] (EC 1.5.1.20). Genes: BV494_17485 (A0A2L1UUH6)
  (6S)-5-methyl-5,6,7,8-tetrahydrofolate + NAD(+) = (6R)-5,10-methylene-5,6,7,8-tetrahydrofolate + NADH + H(+) [RHEA:19821]
Member: methylenetetrahydrofolate dehydrogenase (NADP(+)) (EC 1.5.1.5); methenyltetrahydrofolate cyclohydrolase (EC 3.5.4.9). Genes: folD (BV494_11340, A0A2L1UR98)
  (6R)-5,10-methylene-5,6,7,8-tetrahydrofolate + NADP(+) = (6R)-5,10-methenyltetrahydrofolate + NADPH [RHEA:22812]
  (6R)-5,10-methenyltetrahydrofolate + H2O = (6R)-10-formyltetrahydrofolate + H(+) [RHEA:23700]
